AGORA2 Streptococcus salivarius ERR2221359: Ubiquinone and other terpenoid-quinone biosynthesis
Organism: Streptococcus salivarius ERR2221359
18 reactions.

- chorismate => 4-hydroxybenzoate + Pyruvate in the cytosol. Chorismate pyruvate lyase (EC 4.1.3.40), no gene assigned. MetaNetX MNXR1161.
- 4-hydroxybenzoate + all-trans-Octaprenyl diphosphate => 3-Octaprenyl-4-hydroxybenzoate + Diphosphate in the cytosol. Hydroxybenzoate octaprenyltransferase (EC 2.5.1.39), no gene assigned. MetaNetX MNXR55621.
- 3-Octaprenyl-4-hydroxybenzoate + H+ => 2-Octaprenylphenol + CO2 in the cytosol. Octaprenyl-hydroxybenzoate decarboxylase (EC 4.1.1.-), no gene assigned. MetaNetX MNXR3978.
- 2-Octaprenylphenol + 2 ATP + 3 H2O + NAD+ => 2-Octaprenyl-6-hydroxyphenol + 2 ADP + 3 H+ + NADH + 2 phosphate in the cytosol. 2-Octaprenylphenol hydroxylase (anaerobic), no gene assigned. MetaNetX MNXR3981.
- 2-Octaprenyl-6-hydroxyphenol + S-Adenosyl-L-methionine => 2-Octaprenyl-6-methoxyphenol + S-Adenosyl-L-homocysteine + H+ in the cytosol. 2-octaprenyl-6-hydroxyphenol methylase (EC 2.1.1.222, 2.1.1.64), no gene assigned. MetaNetX MNXR3953.
- 2-Octaprenyl-6-methoxyphenol + 2 ATP + 3 H2O + NAD+ => 2-Octaprenyl-6-methoxy-1,4-benzoquinol + 2 ADP + 3 H+ + NADH + 2 phosphate in the cytosol. 2-octaprenyl-6-methoxyphenol hydroxylase (anaerobic) (EC 1.14.13.-), no gene assigned.
- 2-Octaprenyl-6-methoxy-1,4-benzoquinol + S-Adenosyl-L-methionine => 2-Octaprenyl-3-methyl-6-methoxy- 1,4-benzoquinol + S-Adenosyl-L-homocysteine + H+ in the cytosol. 2-Octaprenyl-6-methoxy-benzoquinol methylase (EC 2.1.1.201), no gene assigned. MetaNetX MNXR69584.
- 2-Octaprenyl-3-methyl-6-methoxy- 1,4-benzoquinol + 2 ATP + 3 H2O + NAD+ => 2-Octaprenyl-3-methyl-5-hydroxy-6-methoxy-1,4-benzoquinol + 2 ADP + 3 H+ + NADH + 2 phosphate in the cytosol. 2-Octaprenyl-3-methyl-6-methoxy-1,4-benzoquinol hydroxylase (anaerobic) (EC 1.14.13.-), no gene assigned. MetaNetX MNXR69587.
- 2-Octaprenyl-3-methyl-5-hydroxy-6-methoxy-1,4-benzoquinol + S-Adenosyl-L-methionine => S-Adenosyl-L-homocysteine + H+ + Ubiquinol-8 in the cytosol. 3-Dimethylubiquinonol 3-methyltransferase (EC 2.1.1.64), no gene assigned. MetaNetX MNXR1632.
- S-Adenosyl-L-homocysteine + H+ + Menaquinone 7 => 2-Demethylmenaquinone 7 + S-Adenosyl-L-methionine in the cytosol. S-adenosylmethione:2-demthylmenaquinone methyltransferase (menaquinone 7), reversed (EC 2.1.1.163), no gene assigned. MetaNetX MNXR81103.
- 2-Demethylmenaquinone 7 + CO2 + NADH + Diphosphate => 1,4-Dihydroxy-2-naphthoate + all-trans-Heptaprenyl diphosphate + NAD+ in the cytosol. 1,4-dihydroxy-2-naphthoate polyprenyltransferase (EC 2.5.1.74), no gene assigned. MetaNetX MNXR79883.
- 1,4-Dihydroxy-2-naphthoate + H+ + all-trans-Octaprenyl diphosphate => 2-Demethylmenaquinol 8 + CO2 + Diphosphate in the cytosol. 1,4-dihydroxy-2-naphthoate octaprenyltransferase (EC 2.5.1.74), no gene assigned. MetaNetX MNXR55224.
- 2-Demethylmenaquinone 8 + S-Adenosyl-L-methionine => S-Adenosyl-L-homocysteine + H+ + Menaquinone 8 in the cytosol. S-adenosylmethione:2-demthylmenaquinone methyltransferase (menaquinone 8), no gene assigned.
- 2-Oxoglutarate + H+ + Isochorismate <=> 2-Succinyl-6-hydroxy-2,4-cyclohexadiene-1-carboxylate + CO2 + Pyruvate in the cytosol. 2 succinyl 6 hydroxy 2 4 cyclohexadiene 1 carboxylate synthase (EC 4.2.99.20, 2.2.1.9), no gene assigned. MetaNetX MNXR27537.
- 2-Succinyl-6-hydroxy-2,4-cyclohexadiene-1-carboxylate => H2O + o-Succinylbenzoate in the cytosol. O-succinylbenzoate-CoA synthase (EC 4.2.1.-), no gene assigned. MetaNetX MNXR4945.
- ATP + CoA + o-Succinylbenzoate => AMP + Diphosphate + O-Succinylbenzoyl-CoA in the cytosol. o-succinylbenzoate-CoA ligase (EC 6.2.1.26), no gene assigned. MetaNetX MNXR4944.
- O-Succinylbenzoyl-CoA => CoA + 1,4-Dihydroxy-2-naphthoate in the cytosol. naphthoate synthase (EC 4.1.3.36), no gene assigned. MetaNetX MNXR3857.
- chorismate <=> Isochorismate in the cytosol. isochorismate synthase (EC 5.4.99.6), no gene assigned. MetaNetX MNXR3070.